One subsystem of EMBL GEMs Ruegeria conchae TW15, a genome-scale metabolic model of Ruegeria conchae TW15: 29 reactions and 20 genes.
The model file names no subsystems; reactions are grouped by the subsystem or pathway that their identifiers have in BiGG, VMH, KEGG or MetaCyc, so a group may be only a fragment of its pathway.

- H2O + Two disacharide linked murein units, pentapeptide crosslinked tetrapeptide (A2pm->D-ala) (middle of chain) -> Two linked disacharide pentapeptide and tetrapeptide murein units (uncrosslinked, middle of chain) in the periplasm. Murein D,D-endopeptidase (murein5px4p) (periplasm), encoded by WP_010438417.1 or WP_010442467.1.
- H2O + Three disacharide linked murein units (tetrapeptide crosslinked tetrapeptide (A2pm->D-ala) & tetrapeptide corsslinked tetrapeptide (A2pm->D-ala)) (middle of chain) -> Three disacharide linked murein units (tetrapeptide crosslinked tetrapeptide (A2pm->D-ala), one uncrosslinked tetrapaptide) (middle of chain) in the periplasm. Murein D,D-endopeptidase (murein4px4px4p) (periplasm), encoded by WP_010438417.1 or WP_010442467.1.
- Three disacharide linked murein units (tetrapeptide crosslinked tetrapeptide (A2pm->D-ala), one uncrosslinked tetrapaptide) (middle of chain) -> N-Acetyl-D-glucosamine(anhydrous)N-Acetylmuramyl-tetrapeptide + Two disacharide linked murein units, tetrapeptide corsslinked tetrapeptide (A2pm->D-ala) (middle of chain) in the periplasm. Murein lytic transglycosylase (murein4px4p4p) (periplasm), encoded by WP_010440718.1 or WP_010440884.1 or WP_010441663.1 or WP_010442988.1.
- N-Acetyl-D-glucosamine(anhydrous)N-Acetylmuramyl-tetrapeptide + H2O -> L-alanine-D-glutamate-meso-2,6-diaminoheptanedioate-D-alanine + N-Acetyl-D-glucosamine(anhydrous)N-Acetylmuramic acid in the periplasm. N-Acetyl-D-glucosamine(anhydrous)N-Acetylmuramyl-tetrapeptide amidase (periplasm), encoded by WP_010442149.1.
- ATP [cytosol] + H2O [cytosol] + L-alanine-D-glutamate-meso-2,6-diaminoheptanedioate-D-alanine [periplasm] -> L-alanine-D-glutamate-meso-2,6-diaminoheptanedioate-D-alanine [cytosol] + ADP [cytosol] + H+ [cytosol] + Phosphate [cytosol]. Tetrapeptide (LalaDgluMdapDala) transport via ABC system (periplasm), encoded by WP_010439616.1 and WP_010441492.1 and WP_010441494.1 and WP_010441496.1.
- L-alanine-D-glutamate-meso-2,6-diaminoheptanedioate-D-alanine + H2O -> L-alanine-D-glutamate-meso-2,6-diaminoheptanedioate + D-Alanine in the cytosol. Tetrapeptide L,D-carboxypeptidase, no gene assigned.
- L-alanine-D-glutamate-meso-2,6-diaminoheptanedioate + H2O -> Meso-2,6-Diaminoheptanedioate + L-alanine-D-glutamate in the cytosol. L-alanyl-gamma-D-glutamyl-meso-diaminopimelate hydrolase, no gene assigned.
- L-alanine-D-glutamate <-> L-alanine-L-glutamate in the cytosol. L-alanyl-gamma-glutamate epimerase (EC 5.1.1.20), encoded by WP_010443544.1.
- L-alanine-L-glutamate + H2O -> L-Alanine + L-Glutamate in the cytosol. L-alanyl-gamma-L-glutamate peptidase (EC 3.4.13.18), no gene assigned.
- L-alanine-D-glutamate-meso-2,6-diaminoheptanedioate + ATP + UDP-N-acetylmuramate -> ADP + H+ + Phosphate + UDP-N-acetylmuramoyl-L-alanyl-D-gamma-glutamyl-meso-2,6-diaminopimelate in the cytosol. UDP-N-acetylmuramate:L-alanyl-gamma-D-glutamyl-meso-diaminopimelate ligase, no gene assigned.
- N-Acetyl-D-glucosamine(anhydrous)N-Acetylmuramyl-tetrapeptide [periplasm] + H+ [periplasm] -> N-Acetyl-D-glucosamine(anhydrous)N-Acetylmuramyl-tetrapeptide [cytosol] + H+ [cytosol]. GlcNAc-anhMurNAc tetrapeptide transport in via proton symport (periplasm), no gene assigned.
- N-Acetyl-D-glucosamine(anhydrous)N-Acetylmuramyl-tetrapeptide + H2O -> L-alanine-D-glutamate-meso-2,6-diaminoheptanedioate-D-alanine + N-Acetyl-D-glucosamine(anhydrous)N-Acetylmuramic acid in the cytosol. N-Acetyl-D-glucosamine(anhydrous)N-Acetylmuramyl-tetrapeptide amidase, encoded by WP_083829011.1.
- N-Acetyl-D-glucosamine(anhydrous)N-Acetylmuramic acid + H2O -> N-Acetyl-D-glucosamine + 1,6-anhydrous-N-Acetylmuramate in the cytosol. N-Acetyl-D-glucosamine(anhydrous)N-Acetylmuramyl beta -1,4-N-acetylglucosaminidase, encoded by WP_010440583.1.
- N-Acetyl-D-glucosamine + ATP -> N-Acetyl-D-glucosamine 6-phosphate + ADP + H+ in the cytosol. N-acetylglucosamine kinase (EC 2.7.1.59), no gene assigned.
- 1,6-anhydrous-N-Acetylmuramate + ATP + H2O -> N-acetylmuramate 6-phosphate + ADP + H+ in the cytosol. 1,6-anhydrous-N-Acetylmuramate kinase, encoded by WP_029621853.1.
- N-Acetyl-D-glucosamine(anhydrous)N-Acetylmuramyl-tetrapeptide + H2O -> D-Alanine + N-Acetyl-D-glucosamine(anhydrous)N-Acetylmuramyl-tripeptide in the cytosol. N-Acetyl-D-glucosamine(anhydrous)N-Acetylmuramyl-tetrapeptide L,D-carboxypeptidase, no gene assigned.
- N-Acetyl-D-glucosamine(anhydrous)N-Acetylmuramyl-tripeptide + H2O -> L-alanine-D-glutamate-meso-2,6-diaminoheptanedioate + N-Acetyl-D-glucosamine(anhydrous)N-Acetylmuramic acid in the cytosol. N-Acetyl-D-glucosamine(anhydrous)N-Acetylmuramyl-tripeptide amidase, encoded by WP_083829011.1.
- N-Acetyl-D-glucosamine(anhydrous)N-Acetylmuramyl-tripeptide + H2O -> N-Acetyl-D-glucosamine + 1,6-anhydrous-N-Acetylmuramyl-tripeptide in the cytosol. N-Acetyl-D-glucosamine(anhydrous)N-Acetylmuramyl-tripeptide beta -1,4-N-acetylglucosaminidase, encoded by WP_010440583.1.
- 1,6-anhydrous-N-Acetylmuramyl-tripeptide + H2O -> L-alanine-D-glutamate-meso-2,6-diaminoheptanedioate + 1,6-anhydrous-N-Acetylmuramate in the cytosol. Anhydrous-N-Acetylmuramyl-tripeptide amidase, encoded by WP_083829011.1.
- N-Acetyl-D-glucosamine(anhydrous)N-Acetylmuramyl-tetrapeptide + H2O -> N-Acetyl-D-glucosamine + 1,6-anhydrous-N-Acetylmuramyl-tetrapeptide in the cytosol. N-Acetyl-D-glucosamine(anhydrous)N-Acetylmuramyl-tetrapeptide beta -1,4-N-acetylglucosaminidase, encoded by WP_010440583.1.
- 1,6-anhydrous-N-Acetylmuramyl-tetrapeptide + H2O -> L-alanine-D-glutamate-meso-2,6-diaminoheptanedioate-D-alanine + 1,6-anhydrous-N-Acetylmuramate in the cytosol. Anhydrous-N-Acetylmuramyl-tetrapeptide amidase, encoded by WP_083829011.1.
- H2O + Two disacharide linked murein units, tetrapeptide corsslinked tetrapeptide (A2pm->D-ala) (middle of chain) -> Two linked disacharide tetrapeptide murein units (uncrosslinked, middle of chain) in the periplasm. Murein D,D-endopeptidase (murein4px4p) (periplasm), encoded by WP_010438417.1 or WP_010442467.1.
- Two linked disacharide tetrapeptide murein units (uncrosslinked, middle of chain) -> 2 N-Acetyl-D-glucosamine(anhydrous)N-Acetylmuramyl-tetrapeptide in the periplasm. Murein lytic transglycosylase (murein4p4p) (periplasm), encoded by WP_010440718.1 or WP_010440884.1 or WP_010441663.1 or WP_010442988.1.
- H2O + Two disacharide linked murein units, tripeptide crosslinked tripeptide (A2pm->A2pm) (middle of chain) -> Two linked disacharide tripeptide murein units (uncrosslinked, middle of chain) in the periplasm. Murein L,D-endopeptidase (murein3px3p) (periplasm), encoded by WP_010438646.1 or WP_010438647.1 or WP_010440384.1 or WP_010442131.1 or WP_029622261.1.
- Two linked disacharide tripeptide murein units (uncrosslinked, middle of chain) -> 2 N-Acetyl-D-glucosamine(anhydrous)N-Acetylmuramyl-tripeptide in the periplasm. Murein lytic transglycosylase (murein3p3p) (periplasm), encoded by WP_010440718.1 or WP_010440884.1 or WP_010441663.1 or WP_010442988.1.
- N-Acetyl-D-glucosamine(anhydrous)N-Acetylmuramyl-tripeptide + H2O -> L-alanine-D-glutamate-meso-2,6-diaminoheptanedioate + N-Acetyl-D-glucosamine(anhydrous)N-Acetylmuramic acid in the periplasm. N-Acetyl-D-glucosamine(anhydrous)N-Acetylmuramyl-tripeptide amidase (periplasm), encoded by WP_010442149.1.
- ATP [cytosol] + H2O [cytosol] + L-alanine-D-glutamate-meso-2,6-diaminoheptanedioate [periplasm] -> L-alanine-D-glutamate-meso-2,6-diaminoheptanedioate [cytosol] + ADP [cytosol] + H+ [cytosol] + Phosphate [cytosol]. Tripeptide (LalaDgluMdap) transport via ABC system (periplasm), encoded by WP_010439616.1 and WP_010441492.1 and WP_010441494.1 and WP_010441496.1.
- H2O + Two disacharide linked murein units, pentapeptide corsslinked tripeptide (A2pm->A2pm) (middle of chain) -> Two linked disacharide pentapeptide and tripeptide murein units (uncrosslinked, middle of chain) in the periplasm. Murein L,D-endopeptidase (murein5px3p) (periplasm), encoded by WP_010438646.1 or WP_010438647.1 or WP_010440384.1 or WP_010442131.1 or WP_029622261.1.
- Two linked disacharide tetrapeptide and tripeptide murein units (uncrosslinked, middle of chain) -> N-Acetyl-D-glucosamine(anhydrous)N-Acetylmuramyl-tripeptide + N-Acetyl-D-glucosamine(anhydrous)N-Acetylmuramyl-tetrapeptide in the periplasm. Murein lytic transglycosylase (murein4p3p) (periplasm), encoded by WP_010440718.1 or WP_010440884.1 or WP_010441663.1 or WP_010442988.1.

Genes: WP_010439616.1, WP_010441492.1, WP_010441494.1, WP_010441496.1, WP_083829011.1, WP_010442149.1, WP_010440583.1, WP_010443544.1, WP_029621853.1, WP_010438417.1, WP_010442467.1, WP_010438646.1, WP_010438647.1, WP_010440384.1, WP_010442131.1, WP_029622261.1, WP_010440718.1, WP_010440884.1, WP_010441663.1, WP_010442988.1

Subsystem: Murein Recycling